# Bacterial secretion system - Microbacterium invictum
KEGG pathway minv03070
Organism: Microbacterium invictum (Prokaryotes > Bacteria > Actinomycetota > Microbacterium)
Projected from a reference pathway through KEGG orthologs, so not all of it need apply to this organism.
Class: Environmental Information Processing > Membrane transport

[Genes]
- secD (T9R20_09765): protein translocase subunit SecD [K03072]
- secF (T9R20_09760): protein translocase subunit SecF [K03074]
- secE (T9R20_05265): preprotein translocase subunit SecE [K03073]
- secG (T9R20_10440): preprotein translocase subunit SecG [K03075]
- secY (T9R20_14915): preprotein translocase subunit SecY [K03076]
- T9R20_09770: preprotein translocase subunit YajC [K03210]
- yidC (T9R20_04650): membrane protein insertase YidC [K03217]
- yidC (T9R20_17035): membrane protein insertase YidC [K03217]
- secA (T9R20_12135): preprotein translocase subunit SecA [K03070; EC 7.4.2.8]
- ftsY (T9R20_08315): signal recognition particle-docking protein FtsY [K03110]
- ffh (T9R20_08340): signal recognition particle protein [K03106; EC 3.6.5.4]
- tatA (T9R20_00830): twin-arginine translocase TatA/TatE family subunit [K03116]
- tatA (T9R20_01715): twin-arginine translocase TatA/TatE family subunit [K03116]
- tatA (T9R20_10115): twin-arginine translocase TatA/TatE family subunit [K03116]
- T9R20_00840: twin-arginine translocase TatA/TatE family subunit [K03117]
- T9R20_07590: Sec-independent protein translocase TatB [K03117]
- tatC (T9R20_00835): twin-arginine translocase subunit TatC [K03118]
- tatC (T9R20_10110): twin-arginine translocase subunit TatC [K03118]
